Organism: Petunia axillaris
Source: MapMan bin assignment (PLAZA 5.0)

Pentakisphosphate (2):
Peaxi162Scf00028g00119 Peaxi162Scf00140g00065

Polyphosphate multikinase (2):
Peaxi162Scf00314g00710 Peaxi162Scf00674g00037

Polyphosphate (6):
Peaxi162Scf00045g00112, Peaxi162Scf00516g00644, Peaxi162Scf00815g00314, Peaxi162Scf00516g00314, Peaxi162Scf00628g00515, Peaxi162Scf00160g00829

Trisphosphate (1):
Peaxi162Scf01205g00172

Bifunctional pyrophosphate phosphatase (2):
Peaxi162Scf00129g00546, Peaxi162Scf00700g00725

MapMan bin: Multi-process regulation > phosphatidylinositol and inositol phosphate system > biosynthesis > inositol phosphate kinase activities
Identifier: 27.5.1.5
Parent bin: Multi-process regulation > phosphatidylinositol and inositol phosphate system > biosynthesis
Child terms with annotated genes: Multi-process regulation > phosphatidylinositol and inositol phosphate system > biosynthesis > inositol phosphate kinase activities > inositol pentakisphosphate kinase (IPK1) (2); Multi-process regulation > phosphatidylinositol and inositol phosphate system > biosynthesis > inositol phosphate kinase activities > inositol polyphosphate multikinase (IPK2) (2); Multi-process regulation > phosphatidylinositol and inositol phosphate system > biosynthesis > inositol phosphate kinase activities > inositol polyphosphate kinase (ITPK) (6); Multi-process regulation > phosphatidylinositol and inositol phosphate system > biosynthesis > inositol phosphate kinase activities > inositol trisphosphate kinase (ITPK4) (1); Multi-process regulation > phosphatidylinositol and inositol phosphate system > biosynthesis > inositol phosphate kinase activities > bifunctional inositol pyrophosphate kinase and phosphatase (VIP) (2)
